A KEGG organism pathway
Organism: Verminephrobacter eiseniae (Prokaryotes > Bacteria > Betaproteobacteria > Verminephrobacter)
Derived from the reference map by orthology, which does not show that the pathway is active here.

[Reaction sequence 1 (genes listed for only part of it)]
1. L-Glutamate => 4-Aminobutanoate. Reaction R00261. No gene is listed for this step.
2. 4-Aminobutanoate <=> Succinate semialdehyde. 4-Aminobutanoate + Pyruvate <=> Succinate semialdehyde + L-Alanine (R10178, EC 2.6.1.96). Catalysed by 4-aminobutyrate---pyruvate transaminase: Veis_3196.
3. Succinate semialdehyde => Succinate. Succinate semialdehyde + NAD+ + H2O <=> Succinate + NADH + H+ (R00713, EC 1.2.1.16). Catalysed by succinate-semialdehyde dehydrogenase / glutarate-semialdehyde dehydrogenase: Veis_3197, Veis_4041, Veis_4520. Alternatively: Succinate semialdehyde + NADP+ + H2O <=> Succinate + NADPH + H+ (R00714, EC 1.2.1.16, 1.2.1.79). Catalysed by succinate-semialdehyde dehydrogenase / glutarate-semialdehyde dehydrogenase: Veis_3197, Veis_4041, Veis_4520.

[Reaction sequence 2 (genes listed for only part of it)]
1. Acetyl-CoA <=> Acetoacetyl-CoA. 2 Acetyl-CoA <=> CoA + Acetoacetyl-CoA (R00238, EC 2.3.1.16, 2.3.1.9). Catalysed by acetyl-CoA C-acetyltransferase: Veis_1331, Veis_1791, Veis_3818, Veis_4193, Veis_4458, Veis_4960.
2. Acetoacetyl-CoA + Acetyl-CoA => (S)-3-Hydroxy-3-methylglutaryl-CoA. Reaction R01978. No gene is listed for this step.
3. (S)-3-Hydroxy-3-methylglutaryl-CoA => Acetoacetate + Acetyl-CoA. (S)-3-Hydroxy-3-methylglutaryl-CoA <=> Acetyl-CoA + Acetoacetate (R01360, EC 4.1.3.4). Catalysed by hydroxymethylglutaryl-CoA lyase: Veis_0293, Veis_0514, Veis_3235.
4. Acetoacetate <=> (R)-3-Hydroxybutanoate. (R)-3-Hydroxybutanoate + NAD+ <=> Acetoacetate + NADH + H+ (R01361, EC 1.1.1.30). Catalysed by 3-hydroxybutyrate dehydrogenase: Veis_2973, Veis_4364.
5. From the product of step 3: Acetoacetate => Acetone. Reaction R01366. No gene is listed for this step.

[Further reactions]
- Acetoacetate <=> Acetoacetyl-CoA. Succinyl-CoA + Acetoacetate <=> Succinate + Acetoacetyl-CoA (R00410, EC 2.8.3.5). Catalysed by 3-oxoacid CoA-transferase subunit A: Veis_2608; 3-oxoacid CoA-transferase subunit B: Veis_2607.
- Acetoacetate => Acetoacetyl-CoA. ATP + Acetoacetate + CoA <=> AMP + Diphosphate + Acetoacetyl-CoA (R01357, EC 6.2.1.16). Catalysed by acetoacetyl-CoA synthetase: Veis_3179.
- Propan-2-ol <=> Acetone. Propan-2-ol + NAD+ <=> Acetone + NADH + H+ (R10703, EC 1.1.1.-). Catalysed by NAD+-dependent secondary alcohol dehydrogenase Adh1: Veis_4413.
- Methyl acetate => Methanol. Methyl acetate + H2O <=> Acetate + Methanol (R10705, EC 3.1.1.114). Catalysed by methyl acetate hydrolase: Veis_2728.
- Succinate <=> Fumarate. Quinone + Succinate <=> Hydroquinone + Fumarate (R02164, EC 1.3.5.1). Catalysed by succinate dehydrogenase flavoprotein subunit: Veis_4352; succinate dehydrogenase iron-sulfur subunit: Veis_4351; succinate dehydrogenase cytochrome b subunit: Veis_4354; succinate dehydrogenase membrane anchor subunit: Veis_4353; succinate dehydrogenase flavoprotein subunit: Veis_2512; succinate dehydrogenase iron-sulfur subunit: Veis_2515; succinate dehydrogenase subunit C: Veis_2514; succinate dehydrogenase subunit D: Veis_2513.
- (R)-Malate <=> Pyruvate. (R)-Malate + NAD+ <=> Pyruvate + CO2 + NADH + H+ (R00215, EC 1.1.1.83). Catalysed by tartrate dehydrogenase/decarboxylase / D-malate dehydrogenase: Veis_2698, Veis_3186.
- Pyruvate => (S)-2-Acetolactate. (S)-2-Acetolactate + CO2 <=> 2 Pyruvate (R00226, EC 2.2.1.6). Catalysed by acetolactate synthase I/II/III large subunit: Veis_0339, Veis_0789, Veis_0790, Veis_1745, Veis_1933, Veis_4212, Veis_4509; acetolactate synthase I/III small subunit: Veis_1746.
- Butanal => Butanoyl-CoA. Butanal + CoA + NAD+ <=> Butanoyl-CoA + NADH + H+ (R01172, EC 1.2.1.10, 1.2.1.87). Catalysed by acetaldehyde dehydrogenase (acetylating): Veis_0660; acetaldehyde/propanal dehydrogenase: Veis_2782.
- Crotonoyl-CoA <=> (S)-3-Hydroxybutanoyl-CoA. (S)-3-Hydroxybutanoyl-CoA <=> Crotonoyl-CoA + H2O (R03026, EC 4.2.1.150, 4.2.1.17). Catalysed by enoyl-CoA hydratase: Veis_0461; short-chain-enoyl-CoA hydratase: Veis_0224, Veis_3571; 3-hydroxyacyl-CoA dehydrogenase / enoyl-CoA hydratase / 3-hydroxybutyryl-CoA epimerase: Veis_4457.
- (S)-3-Hydroxybutanoyl-CoA <=> Acetoacetyl-CoA. (S)-3-Hydroxybutanoyl-CoA + NAD+ <=> Acetoacetyl-CoA + NADH + H+ (R01975, EC 1.1.1.35). Catalysed by 3-hydroxyacyl-CoA dehydrogenase / enoyl-CoA hydratase / 3-hydroxybutyryl-CoA epimerase: Veis_4457; 3-hydroxyacyl-CoA dehydrogenase: Veis_1792, Veis_4959.
- (S)-3-Hydroxybutanoyl-CoA <=> Acetoacetyl-CoA. (S)-3-Hydroxybutanoyl-CoA + NADP+ <=> Acetoacetyl-CoA + NADPH + H+ (R01976, EC 1.1.1.157). Catalysed by 3-hydroxybutyryl-CoA dehydrogenase: Veis_1285.
- (S)-3-Hydroxybutanoyl-CoA <=> (R)-3-Hydroxybutanoyl-CoA (R03276, EC 5.1.2.3). Catalysed by 3-hydroxyacyl-CoA dehydrogenase / enoyl-CoA hydratase / 3-hydroxybutyryl-CoA epimerase: Veis_4457.
- (R)-3-Hydroxybutanoyl-CoA <=> Acetoacetyl-CoA. (R)-3-Hydroxybutanoyl-CoA + NADP+ <=> Acetoacetyl-CoA + NADPH + H+ (R01977, EC 1.1.1.36). Catalysed by acetoacetyl-CoA reductase: Veis_2347.
- (R)-3-Hydroxybutanoyl-CoA <=> Crotonoyl-CoA. (R)-3-Hydroxybutanoyl-CoA <=> Crotonoyl-CoA + H2O (R03027, EC 4.2.1.55). Catalysed by 3-hydroxybutyryl-CoA dehydratase: Veis_0908.
- (R)-3-Hydroxybutanoyl-CoA <=> Poly-beta-hydroxybutyrate. n (R)-3-Hydroxybutanoyl-CoA <=> Poly-beta-hydroxybutyrate + n CoA (R04254, EC 2.3.1.304). Catalysed by poly[(R)-3-hydroxyalkanoate] polymerase subunit PhaC: Veis_3819.
- Poly-beta-hydroxybutyrate <=> (R)-3-((R)-3-Hydroxybutanoyloxy)butanoate. Poly-beta-hydroxybutyrate + H2O <=> Poly[(R)-3-hydroxybutanoate]x + (R)-3-((R)-3-Hydroxybutanoyloxy)butanoate (R05118, EC 3.1.1.75). Catalysed by poly(3-hydroxybutyrate) depolymerase: Veis_0272.
- Maleic acid <=> Fumarate (R01087, EC 5.2.1.1). Catalysed by maleate isomerase: Veis_4205, Veis_4472.
- 2-Hydroxyglutarate <=> 2-Hydroxyglutaryl-CoA. Acetyl-CoA + 2-Hydroxyglutarate <=> Acetate + 2-Hydroxyglutaryl-CoA (R04000, EC 2.8.3.12). Catalysed by glutaconate CoA-transferase, subunit A: Veis_3617; glutaconate CoA-transferase, subunit B: Veis_3616.
- Propane => Propan-2-ol. Propane + NADH + H+ + Oxygen <=> Propan-2-ol + NAD+ + H2O (R10702, EC 1.14.13.227). Catalysed by propane 2-monooxygenase large subunit: Veis_4411; propane 2-monooxygenase small subunit: Veis_4409; propane monooxygenase reductase component: Veis_4410; propane monooxygenase coupling protein: Veis_4408.

[Compounds on the reference map, across all species]
Pyruvate; Acetyl-CoA; L-Glutamate; 2-Oxoglutarate; Succinate; Succinyl-CoA; Fumarate; Methanol; Butanoyl-CoA; Acetoacetate; Acetone; Succinate semialdehyde; Butanoic acid; Acetoacetyl-CoA; 4-Aminobutanoate; (S)-3-Hydroxy-3-methylglutaryl-CoA; (R)-Malate; Diacetyl; (R)-Acetoin; Crotonoyl-CoA; 4-Hydroxybutanoic acid; (R)-3-Hydroxybutanoate; (S)-3-Hydroxybutanoyl-CoA; Maleic acid; Butanal; (S)-Acetoin; Propan-2-ol; Vinylacetyl-CoA; Glutaconyl-1-CoA; Butanoylphosphate; 2-Hydroxyglutarate; (R,R)-Butane-2,3-diol; (S,S)-Butane-2,3-diol; 2-Hydroxyglutaryl-CoA; (R)-3-Hydroxybutanoyl-CoA; (R)-3-((R)-3-Hydroxybutanoyloxy)butanoate; (S)-2-Acetolactate; 1-Butanol; Poly-beta-hydroxybutyrate; 3-Butynoate; 3-Butyn-1-al; 3-Butyn-1-ol; 4-Hydroxybutyryl-CoA; Methyl acetate; meso-2,3-Butanediol; Propane; Butane

The pathway described above: Butanoate metabolism - Verminephrobacter eiseniae
KEGG pathway vei00650
Class: Metabolism > Carbohydrate metabolism

[Related pathways]
- Glycolysis / Gluconeogenesis; Citrate cycle (TCA cycle); Alanine, aspartate and glutamate metabolism; Arginine and proline metabolism; Pyruvate metabolism; Vitamin B6 metabolism
